MapMan bin: Cytoskeleton organisation > endoplasmic reticulum-cytoskeleton-plasma membrane interface
Species: Chara braunii
Database: MapMan bin assignment (PLAZA 5.0)
Identifier: 20.7
Parent bin: Cytoskeleton organisation
Child terms with annotated genes: Cytoskeleton organisation > endoplasmic reticulum-cytoskeleton-plasma membrane interface > contact site protein (VAP27) (1)

Cytoskeleton organisation > endoplasmic reticulum-cytoskeleton-plasma membrane interface > contact site protein (VAP27) (1):
CBR_g37873
